One subsystem of EMBL GEMs Thermovirga lienii DSM 17291, a genome-scale metabolic model of Thermovirga lienii DSM 17291: 74 reactions and 33 genes.
The model file names no subsystems; reactions are grouped by the subsystem or pathway that their identifiers have in BiGG, VMH, KEGG or MetaCyc, so a group may be only a fragment of its pathway.

- AMP + ATP <=> 2 ADP in the cytosol. Adenylate kinase (EC 2.7.4.3), encoded by WP_014162821.1.
- AMP + GTP <=> ADP + GDP in the cytosol. Adentylate kinase (GTP) (EC 2.7.4.4), encoded by WP_014162821.1 or WP_014163275.1.
- ATP + H+ + H2O => ITP + Ammonium in the cytosol. ATP amine hydrolysis (spontaneous) (EC 3.5.4.18), spontaneous (no gene).
- AMP + ITP <=> ADP + IDP in the cytosol. Adentylate kinase (ITP), encoded by WP_014162821.1.
- H2O + ITP => H+ + IMP + Diphosphate in the cytosol. Nucleoside triphosphate pyrophosphorylase (itp) (EC 3.6.1.8), encoded by WP_014162583.1 or WP_014162924.1.
- H2O + IMP => Inosine + Phosphate in the cytosol. 5'-nucleotidase (IMP) (EC 3.1.3.5), encoded by WP_014163319.1.
- Inosine + Phosphate <=> Hypoxanthine + Alpha-D-Ribose 1-phosphate in the cytosol. Purine-nucleoside phosphorylase (Inosine) (EC 2.4.2.15), encoded by WP_014163040.1.
- Hypoxanthine + 5-Phospho-alpha-D-ribose 1-diphosphate => IMP + Diphosphate in the cytosol. Hypoxanthine phosphoribosyltransferase (Hypoxanthine) (EC 2.4.2.8), encoded by WP_014163048.1 or WP_014163093.1.
- Deoxyinosine + Phosphate <=> 2-Deoxy-D-ribose 1-phosphate + Hypoxanthine in the cytosol. Purine-nucleoside phosphorylase (Deoxyinosine) (EC 2.4.2.4), encoded by WP_014163040.1.
- Deoxyuridine + Phosphate <=> 2-Deoxy-D-ribose 1-phosphate + Uracil in the cytosol. Deoxyuridine phosphorylase (EC 2.4.2.4), encoded by WP_014163040.1.
- Deoxyadenosine + Phosphate <=> 2-Deoxy-D-ribose 1-phosphate + Adenine in the cytosol. Purine-nucleoside phosphorylase (Deoxyadenosine) (EC 2.4.2.1), encoded by WP_014163040.1.
- Deoxyguanosine + Phosphate <=> 2-Deoxy-D-ribose 1-phosphate + Guanine in the cytosol. Purine-nucleoside phosphorylase (Deoxyguanosine) (EC 2.4.2.4), encoded by WP_014163040.1.
- Phosphate + Thymidine <=> 2-Deoxy-D-ribose 1-phosphate + Thymine in the cytosol. Thymidine phosphorylase (EC 2.4.2.4), encoded by WP_014163041.1.
- Guanine + 5-Phospho-alpha-D-ribose 1-diphosphate => GMP + Diphosphate in the cytosol. Guanine phosphoribosyltransferase (EC 2.4.2.8), encoded by WP_014163048.1 or WP_014163093.1.
- ATP + GMP <=> ADP + GDP in the cytosol. Guanylate kinase (GMP:ATP) (EC 2.7.4.8), encoded by WP_014163275.1.
- GMP + H2O => Guanosine + Phosphate in the cytosol. 5'-nucleotidase (GMP) (EC 3.1.3.5), encoded by WP_014163319.1.
- Guanosine + Phosphate <=> Guanine + Alpha-D-Ribose 1-phosphate in the cytosol. Purine-nucleoside phosphorylase (Guanosine) (EC 2.4.2.15), encoded by WP_014163040.1.
- Adenosine + Phosphate <=> Adenine + Alpha-D-Ribose 1-phosphate in the cytosol. Purine-nucleoside phosphorylase (Adenosine) (EC 2.4.2.1), encoded by WP_014163040.1.
- Phosphate + Xanthosine <=> Alpha-D-Ribose 1-phosphate + Xanthine in the cytosol. Purine-nucleoside phosphorylase (Xanthosine) (EC 2.4.2.1), encoded by WP_014163040.1.
- 5-Phospho-alpha-D-ribose 1-diphosphate + Xanthine => Diphosphate + Xanthosine 5'-phosphate in the cytosol. Xanthine phosphoribosyltransferase (EC 2.4.2.8), encoded by WP_014163048.1.
- H2O + Xanthosine 5'-phosphate => Phosphate + Xanthosine in the cytosol. 5'-nucleotidase (XMP) (EC 3.1.3.5), encoded by WP_014163319.1.
- 5-Phospho-alpha-D-ribose 1-diphosphate + Uracil => Diphosphate + UMP in the cytosol. Uracil phosphoribosyltransferase (EC 2.4.2.9), encoded by WP_014163209.1 or WP_014163248.1.
- H2O + UMP => Phosphate + Uridine in the cytosol. 5'-nucleotidase (UMP) (EC 3.1.3.5), encoded by WP_014163319.1.
- ATP + Uridine => ADP + H+ + UMP in the cytosol. Uridine kinase  ATPUridine (EC 2.7.1.48), encoded by WP_014163684.1.
- ATP + UMP <=> ADP + UDP in the cytosol. UMP kinase (EC 2.7.4.4), encoded by WP_014163279.1 or WP_041446054.1.
- GTP + Uridine => GDP + H+ + UMP in the cytosol. Uridine kinase (GTP:Uridine) (EC 2.7.1.48), encoded by WP_014163684.1.
- Cytosine + H+ + H2O => Ammonium + Uracil in the cytosol. Cytosine deaminase (EC 3.5.4.1), encoded by WP_052299930.1.
- ATP + CMP <=> ADP + CDP in the cytosol. Cytidylate kinase (CMP) (EC 2.7.4.25), encoded by WP_014163279.1 or WP_041446054.1.
- CDP + Reduced thioredoxin => DCDP + H2O + Oxidized thioredoxin in the cytosol. Ribonucleoside-diphosphate reductase (CDP) (EC 1.17.4.1), encoded by WP_014162455.1.
- ATP + DCMP <=> ADP + DCDP in the cytosol. Cytidylate kinase (dCMP) (EC 2.7.4.25), encoded by WP_014163279.1 or WP_041446054.1.
- 2 GTP => 2 Diphosphate + Cyclic diguanosine monophosphate in the cytosol. Diguanylate cyclase, encoded by WP_014162352.1 or WP_014162515.1 or WP_014162873.1 or WP_014163883.1 or WP_014163970.1 or WP_041445825.1 or WP_052299917.1 or WP_081468056.1 or WP_081468064.1.
- GTP + H+ + H2O => Ammonium + XTP in the cytosol. GTP amine hydrolysis (spontaneous), spontaneous (no gene).
- H2O + XTP => H+ + Diphosphate + Xanthosine 5'-phosphate in the cytosol. Nucleoside triphosphate pyrophosphorylase (xtp) (EC 3.6.1.66), encoded by WP_014162583.1.
- H2O + 5-Phosphoguanylyl(3->5)guanosine => 2 GMP + H+ in the cytosol. Linear diguanylate phosphodiesterase, no gene assigned.
- ATP + UDP <=> ADP + UTP in the cytosol. Nucleoside-diphosphate kinase (ATP:UDP) (EC 2.7.4.6), no gene assigned.
- H2O + UTP => H+ + Diphosphate + UMP in the cytosol. Nucleoside triphosphate pyrophosphorylase (utp) (EC 3.6.1.8), encoded by WP_014162924.1.
- Reduced thioredoxin + UTP => DUTP + H2O + Oxidized thioredoxin in the cytosol. Ribonucleoside triphosphate reductase  UTP (EC 1.17.4.2), encoded by WP_014163484.1.
- DUTP + H2O => DUMP + H+ + Diphosphate in the cytosol. DUTP diphosphatase (EC 3.6.1.23), encoded by WP_014162876.1 or WP_014162924.1.
- DUMP + H2O => Deoxyuridine + Phosphate in the cytosol. 5'-nucleotidase (dUMP) (EC 3.1.3.89), encoded by WP_014163319.1.
- DUMP + 5,10-Methylenetetrahydrofolate => 7,8-Dihydrofolate + DTMP in the cytosol. Thymidylate synthase (EC 2.1.1.45), encoded by WP_014162896.1.
- ATP + DTMP <=> ADP + DTDP in the cytosol. DTMP kinase (EC 2.7.4.9), encoded by WP_014163234.1.
- ATP + DTDP <=> ADP + DTTP in the cytosol. Nucleoside-diphosphate kinase (ATP:dTDP) (EC 2.7.4.6), no gene assigned.
- DTTP + H2O => DTMP + H+ + Diphosphate in the cytosol. Nucleoside triphosphate pyrophosphorylase (dttp) (EC 3.6.1.19), encoded by WP_014162924.1.
- DTMP + H2O => Phosphate + Thymidine in the cytosol. 5'-nucleotidase (dTMP) (EC 3.1.3.89), encoded by WP_014163319.1.
- ATP + DUMP <=> ADP + DUDP in the cytosol. Uridylate kinase (dUMP) (EC 2.7.4.9), encoded by WP_014163279.1 or WP_041446054.1.
- ATP + H+ + Nicotinate D-ribonucleotide <=> Deamino-NAD+ + Diphosphate in the cytosol. Nicotinate-nucleotide adenylyltransferase (EC 2.7.7.18), encoded by WP_014163153.1.
- CMP + H2O => Cytidine + Phosphate in the cytosol. 5'-nucleotidase (CMP) (EC 3.1.3.91), encoded by WP_014163319.1.
- Cytidine + H+ + H2O => Ammonium + Uridine in the cytosol. Cytidine deaminase (EC 3.5.4.5), encoded by WP_014162931.1.
- Cytidine + GTP => CMP + GDP + H+ in the cytosol. Cytidine kinase (GTP) (EC 2.7.1.48), encoded by WP_014163684.1.
- AMP + H2O => Adenosine + Phosphate in the cytosol. 5'-nucleotidase (AMP) (EC 3.1.3.5), encoded by WP_014163319.1.
- Adenosine + ATP => ADP + AMP + H+ in the cytosol. Adenosine kinase (EC 2.7.1.74), encoded by WP_014162821.1.
- GTP + H2O => GMP + H+ + Diphosphate in the cytosol. Nucleoside triphosphate pyrophosphorylase (gtp) (EC 3.6.1.8), encoded by WP_014162924.1.
- CTP + H2O => CMP + H+ + Diphosphate in the cytosol. Nucleoside triphosphate pyrophosphorylase (ctp) (EC 3.6.1.8), encoded by WP_014162924.1.
- ATP + H2O => AMP + H+ + Diphosphate in the cytosol. Nucleoside triphosphate pyrophosphorylase (atp) (EC 3.6.1.8), encoded by WP_014162924.1.
- ADP + Reduced thioredoxin => DADP + H2O + Oxidized thioredoxin in the cytosol. Ribonucleoside-diphosphate reductase (ADP) (EC 1.17.4.1), encoded by WP_014162455.1.
- ATP + DAMP <=> ADP + DADP in the cytosol. Deoxyadenylate kinase (EC 2.7.4.3), encoded by WP_014162516.1 or WP_014162821.1.
- ADP + Glutaredoxin (reduced) => DADP + Glutaredoxin (oxidized) + H2O in the cytosol. Ribonucleoside-diphosphate reductase (ADP) (glutaredoxin), no gene assigned.
- GDP + Reduced thioredoxin => DGDP + H2O + Oxidized thioredoxin in the cytosol. Ribonucleoside-diphosphate reductase (GDP) (EC 1.17.4.1), encoded by WP_014162455.1.
- ATP + DGMP <=> ADP + DGDP in the cytosol. Deoxyguanylate kinase (dGMP:ATP) (EC 2.7.4.8), encoded by WP_014163275.1.
- Reduced thioredoxin + UDP => DUDP + H2O + Oxidized thioredoxin in the cytosol. Ribonucleoside-diphosphate reductase (UDP) (EC 1.17.4.1), encoded by WP_014162455.1.
- ATP + Reduced thioredoxin => DATP + H2O + Oxidized thioredoxin in the cytosol. Ribonucleoside triphosphate reductase  ATP (EC 1.17.4.2), encoded by WP_014163484.1.
- DATP + H+ + H2O => DITP + Ammonium in the cytosol. DATP amine hydrolysis (spontaneous), spontaneous (no gene).
- DITP + H2O => DIMP + H+ + Diphosphate in the cytosol. Nucleoside triphosphate pyrophosphorylase (ditp) (EC 3.6.1.66), encoded by WP_014162583.1 or WP_014162924.1.
- DIMP + H2O => Deoxyinosine + Phosphate in the cytosol. 5'-nucleotidase (dIMP), encoded by WP_014163319.1.
- DATP + H2O => DAMP + H+ + Diphosphate in the cytosol. Nucleoside triphosphate pyrophosphorylase (datp) (EC 3.6.1.19), encoded by WP_014162924.1.
- DAMP + H2O => Deoxyadenosine + Phosphate in the cytosol. 5'-nucleotidase (dAMP) (EC 3.1.3.89), encoded by WP_014163319.1.
- GTP + Reduced thioredoxin => DGTP + H2O + Oxidized thioredoxin in the cytosol. Ribonucleoside triphosphate reductase  GTP (EC 1.17.4.2), encoded by WP_014163484.1.
- DGTP + H2O => DGMP + H+ + Diphosphate in the cytosol. Nucleoside triphosphate pyrophosphorylase (dgtp) (EC 3.6.1.19), encoded by WP_014162924.1.
- DGMP + H2O => Deoxyguanosine + Phosphate in the cytosol. 5'-nucleotidase (dGMP) (EC 3.1.3.89), encoded by WP_014163319.1.
- DGTP + H2O => Deoxyguanosine + Inorganic triphosphate in the cytosol. Nucleoside triphosphate tripolyhydrolase (EC 3.1.5.1), encoded by WP_014162938.1.
- CTP + Reduced thioredoxin => DCTP + H2O + Oxidized thioredoxin in the cytosol. Ribonucleoside triphosphate reductase  CTP (EC 1.17.4.2), encoded by WP_014163484.1.
- DCTP + H2O => DCMP + H+ + Diphosphate in the cytosol. Nucleoside triphosphate pyrophosphorylase (dctp) (EC 3.6.1.65), encoded by WP_014162924.1.
- DCMP + H2O => Deoxycytidine + Phosphate in the cytosol. 5'-nucleotidase (dCMP) (EC 3.1.3.89), encoded by WP_014163319.1.
- Deoxycytidine + H+ + H2O => Deoxyuridine + Ammonium in the cytosol. Deoxycytidine deaminase (EC 3.5.4.5), encoded by WP_014162931.1.

Genes: WP_014162821.1, WP_014163275.1, WP_052299930.1, WP_014162931.1, WP_014163684.1, WP_014163279.1, WP_041446054.1, WP_014162516.1, WP_014162352.1, WP_014162515.1, WP_014162873.1, WP_014163883.1, WP_014163970.1, WP_041445825.1, WP_052299917.1, WP_081468056.1, WP_081468064.1, WP_014163234.1, WP_014163040.1, WP_014162876.1, WP_014162924.1, WP_014163048.1, WP_014163093.1, WP_014163153.1, WP_014163319.1, WP_014162583.1, WP_014162938.1, WP_014162455.1, WP_014163484.1, WP_014163041.1, WP_014162896.1, WP_014163209.1, WP_014163248.1

Subsystem: Nucleotide Salvage Pathway